Riboflavin biosynthesis in Caballeronia arationis

Class: Cofactor biosynthesis. Proteins placed by automatic annotation (unreviewed entries).

Sub-pathway: 2-hydroxy-3-oxobutyl phosphate from D-ribulose 5-phosphate
Step 1 of 1: 3,4-dihydroxy-2-butanone-4-phosphate synthase (EC 4.1.99.12). Genes: ribB (SAMN05446927_3785, A0A7Z7I7T9), ribB (SAMN05446927_5611, A0A7Z7IAG8), ribB (SAMN05446927_5949, A0A7Z7IB54)
  D-ribulose 5-phosphate = (2S)-2-hydroxy-3-oxobutyl phosphate + formate + H(+) [RHEA:18457]

Sub-pathway: 5-amino-6-(D-ribitylamino)uracil from GTP
Step 1 of 4: GTP cyclohydrolase II (EC 3.5.4.25). Genes: ribA (SAMN05446927_3055, A0A7Z7I5Z2)
  GTP + 4 H2O = 2,5-diamino-6-hydroxy-4-(5-phosphoribosylamino)-pyrimidine + formate + 2 phosphate + 3 H(+) [RHEA:23704]
Step 2 of 4: diaminohydroxyphosphoribosylaminopyrimidine deaminase (EC 3.5.4.26); 5-amino-6-(5-phosphoribosylamino)uracil reductase (EC 1.1.1.193). Genes: SAMN05446927_5609 (A0A7Z7IAF7)
  2,5-diamino-6-hydroxy-4-(5-phosphoribosylamino)-pyrimidine + H2O + H(+) = 5-amino-6-(5-phospho-D-ribosylamino)uracil + NH4(+) [RHEA:21868]
  5-amino-6-(5-phospho-D-ribitylamino)uracil + NADP(+) = 5-amino-6-(5-phospho-D-ribosylamino)uracil + NADPH + H(+) [RHEA:17845]

Sub-pathway: riboflavin from 2-hydroxy-3-oxobutyl phosphate and 5-amino-6-(D-ribitylamino)uracil
Step 1 of 2: 6,7-dimethyl-8-ribityllumazine synthase (EC 2.5.1.78). Genes: ribH (SAMN05446927_5612, A0A7Z7IBU5)
  (2S)-2-hydroxy-3-oxobutyl phosphate + 5-amino-6-(D-ribitylamino)uracil = 6,7-dimethyl-8-(1-D-ribityl)lumazine + phosphate + 2 H2O + H(+) [RHEA:26152]
